A KEGG organism pathway
Organism: Bifidobacterium choerinum (Prokaryotes > Bacteria > Actinomycetota > Bifidobacterium)
Genes are placed on KEGG's reference pathway by orthology. The organism may not use every step.

Genes:
- BcFMB_00870: DNA-directed RNA polymerase subunit beta [K03043; EC 2.7.7.6]
- BcFMB_00865: DNA-directed RNA polymerase subunit beta' [K03046; EC 2.7.7.6]
- BcFMB_04480: DNA-directed RNA polymerase subunit alpha [K03040; EC 2.7.7.6]
- BcFMB_05550: DNA-directed RNA polymerase subunit omega [K03060; EC 2.7.7.6]

Name of this pathway: RNA polymerase - Bifidobacterium choerinum
KEGG pathway bcho03020
Class: Genetic Information Processing > Transcription
